L-isoleucine biosynthesis in Rheinheimera nanhaiensis E407-8

Class: Amino-acid biosynthesis. Proteins placed by automatic annotation (unreviewed entries).

Sub-pathway: 2-oxobutanoate from L-threonine
Step 1 of 1: threonine ammonia-lyase (EC 4.3.1.19). Genes: ilvA (RNAN_2892, I1E0Q1)
  L-threonine = 2-oxobutanoate + NH4(+) [RHEA:22108]

Sub-pathway: L-isoleucine from 2-oxobutanoate
Step 1 of 4: acetolactate synthase (EC 2.2.1.6). Genes: ilvH (RNAN_2556, I1DZS2), ilvI (RNAN_2557, I1DZS3), ilvG (RNAN_2889, I1E0P8)
  2 pyruvate + H(+) = (2S)-2-acetolactate + CO2 [RHEA:25249]
Step 2 of 4: ketol-acid reductoisomerase (NADP(+)) (EC 1.1.1.86); ketol-acid reductoisomerase [NAD(P)(+)] (EC 1.1.1.383). Genes: ilvC (RNAN_1849, I1DXT3)
  (2R)-2,3-dihydroxy-3-methylbutanoate + NADP(+) = (2S)-2-acetolactate + NADPH + H(+) [RHEA:22068]
  (2R,3R)-2,3-dihydroxy-3-methylpentanoate + NADP(+) = (S)-2-ethyl-2-hydroxy-3-oxobutanoate + NADPH + H(+) [RHEA:13493]
Step 3 of 4: dihydroxy-acid dehydratase (EC 4.2.1.9). Genes: ilvD (RNAN_2891, I1E0Q0)
  (2R,3R)-2,3-dihydroxy-3-methylpentanoate = (S)-3-methyl-2-oxopentanoate + H2O [RHEA:27694]
  (2R)-2,3-dihydroxy-3-methylbutanoate = 3-methyl-2-oxobutanoate + H2O [RHEA:24809]
Step 4 of 4: branched-chain-amino-acid transaminase (EC 2.6.1.42). Genes: ilvE (RNAN_1277, I1DW77)
  L-leucine + 2-oxoglutarate = 4-methyl-2-oxopentanoate + L-glutamate [RHEA:18321]
  L-valine + 2-oxoglutarate = 3-methyl-2-oxobutanoate + L-glutamate [RHEA:24813]
  L-isoleucine + 2-oxoglutarate = (S)-3-methyl-2-oxopentanoate + L-glutamate [RHEA:24801]
